phylloquinol biosynthesis

Organism: Zea mays Ms71
Source: MaizeGDB_E2P2_Ms71 E2P2 pathway table (computationally predicted pathway/genome database)

Reaction steps:
1. 1,4-dihydroxy-2-naphthoate + an oxidized electron carrier => 2-carboxy-1,4-naphthoquinone + a reduced two electron carrier (RXN-17066)
   no enzyme is linked to this step in the database
2. 2-carboxy-1,4-naphthoquinone + phytyl diphosphate + H+ => demethylphylloquinone + diphosphate + CO2 (EC 2.5.1.130; RXN-7568)
   enzyme: 2-carboxy-1,4-naphthoquinone phytyltransferase, encoded by Zm00035ab007280
3. demethylphylloquinone + NADPH + H+ => demethylphylloquinol + NADP+ (EC 1.6.5.12; RXN-17007)
   enzyme: demethylphylloquinone reductase, encoded by Zm00035ab386960
4. S-adenosyl-L-methionine + demethylphylloquinol => phylloquinol + S-adenosyl-L-homocysteine + H+ (EC 2.1.1.329; RXN-7569)
   enzyme: demethylphylloquinol methyltransferase, encoded by Zm00035ab275380, Zm00035ab443100

Genes (4): Zm00035ab007280, Zm00035ab386960, Zm00035ab275380, Zm00035ab443100

Identifier: PWY-5027
Synonyms: vitamin K1 biosynthesis; phylloquinone biosynthesis
Pathway class: Phylloquinol Biosynthesis; Vitamin Biosynthesis
Linked pathways: 1,4-dihydroxy-2-naphthoate -> 1,4-dihydroxy-2-naphthoate biosynthesis II (plants); chorismate -> chorismate biosynthesis I
Evidence in the reference record: computational

Summary (from the reference record of this pathway):
General background: Phylloquinone (vitamin K1, 2-methyl-3-phytyl-1,4-naphthoquinone) acts as the electron transfer cofactor A1 of photosystem I (PS I) in higher plants and cyanobacteria. In microbial organisms a very similar compound menaquinone (menaquinol-8 biosynthesis) plays an essential role in several anaerobic electron transport systems [PMID 8626063]. The chemical structure of menaquinone (vitamin K2) exhibits a partly unsaturated predominantly C-40 side chain whereas phylloquinone consists of a mostly saturated, C-20 phytyl side chain [PMID 15686525]. The biosynthesis of phylloquinone was studied in detail in the cyanobacteria Synechocystis sp. PCC 6803 and the genes encoding enzymes of this pathway were identified by comparison with genes encoding enzymes of the menaquinone biosynthetic pathway in Escherichia coli [PMID 8626063]. With the isolation and functional confirmation of the homolog genes in Synechocystis encoding for phytyl transferase, 1,4-dihydroxy-2-naphthoate synthase [PMID 10722690], 2-phytyl-1,4-naphthoquinone methyltransferase [PMID 11772039], SHCHC synthase and o-succinylbenzoic acid-CoA synthase most of the enzymatic steps of the phylloquinone bisoynthesis have been determined and proven to be highly identical with those in the menaquinone biosynthesis. The biosynthesis of certain components of the multienzyme complex PS I of cyanobacteria and plants such as phylloquinone have been found to follow analogous routes including corresponding enzymatic activities which reflects the function and phylogenetic origin of PS I in photosynthetic species. About the pathway: The enzymatic steps involved in the biosynthesis of phylloquinone in cyanobacteria and plants are almost identical to the biosynthetic route leading to the microbial complement menaquinone. However, it has been demonstrated in cell suspensions of Galium mollugo that the formation of the key intermediate 1,4-dihydroxy-2-naphtoate (DHNA) preferably occurs via 4-(2'-carboxyphenyl)-4-oxobutyryl CoA. The o-succinylbenzoate CoA ligase catalyzes the attachment of the CoA to the C1 of the side chain of o-succinylbenzoate (OSB), creating the "aliphatic" variant of o-succinylbenzoate-CoA instead of forming the "aromatic" isomer where the CoA ester is attached to the aromatic carboxyl group. The following reaction, the prenylation of DHNA is the discernible step between phylloquinone and menaquinone biosynthesis. The DHNA phytyltransferase catalyzes the attachment of a C-20 phytyl side chain leading to demethylphylloquinone [PMID 15686525], whereas the microbial DHNA octaprenyltransferase attaches a C-40 side chain forming demethylmenaquinone-8. It has been found that phylloquinone is not absolutely required for efficient electron transfer in PS I [PMID 10722690]. In Synechocystis sp. PCC 6803 benzoquinones such as plastoquinone-9, usually acting as secondary electron acceptor in PS II [PMID 11470786] [PMID 15681848] can efficiently replace phylloquinone in the A1-site of PS I as a one-electron cofactor. However, as shown in an Arabidopsis mutant the deficiency of phylloquinone causes distortions in the thylakoid structure of chloroplasts, may abolish PS I and affects the functionality of PS II [PMID 15686525].
